Organism: Flavobacterium akiainvivens. Proteins placed by automatic annotation (unreviewed entries).

Sub-pathway: L-homocysteine from S-adenosyl-L-homocysteine
Step 1 of 1: adenosylhomocysteinase (EC 3.13.2.1). Genes: ahcY (AM493_11715, A0A0M8MDL3)
  S-adenosyl-L-homocysteine + H2O = L-homocysteine + adenosine [RHEA:21708]

Pathway: L-homocysteine biosynthesis (amino-acid biosynthesis) in Flavobacterium akiainvivens.
